Pathway: Glycosaminoglycan degradation - Phaseolus vulgaris (common bean)
KEGG pathway pvu00531
Organism: Phaseolus vulgaris (common bean) (Eukaryotes > Plants > Eudicots > Pea family)
The steps and any description are KEGG's general ones. This genome's genes are matched to them by orthology.
Class: Metabolism > Glycan biosynthesis and metabolism

Keratan sulfate degradation (module M00079, partly present)
1. Keratan sulfate => (Gal)2 (GlcNAc)2 (S)3. Reaction R07805. No gene is listed for this step.
2. (Gal)2 (GlcNAc)2 (S)3 => (Gal)2 (GlcNAc)2 (S)2. Reaction R07806. No gene is listed for this step.
3. (Gal)2 (GlcNAc)2 (S)2 => (Gal)1 (GlcNAc)2 (S)2. G01977 + H2O <=> G13073 + D-Galactose (R07807, EC 3.2.1.23). Catalysed by beta-galactosidase: BGAL17 (137835849).
4. (Gal)1 (GlcNAc)2 (S)2 => (Gal)1 (GlcNAc)2 (S)1. Reaction R07808. No gene is listed for this step.
5. (Gal)1 (GlcNAc)2 (S)1 => (Gal)1 (GlcNAc)1 (S)1. G13074 + H2O <=> G01391 + N-Acetyl-D-glucosamine (R07809, EC 3.2.1.52). Catalysed by hexosaminidase: HEXO1 (137823746), 137828215, 137834933, 137836224.
- Alternative to steps 4-5: (Gal)1 (GlcNAc)2 (S)2 => (Gal)1 (GlcNAc)1 (S)1. G13073 + H2O <=> G01391 + N-Acetyl-D-glucosamine 6-sulfate (R07810, EC 3.2.1.52). Catalysed by hexosaminidase: HEXO1, 137828215, 137834933, 137836224.

Further reactions
- Heparan sulfate <=> (GlcA)2 (GlcN)1 (GlcNAc)1 (LIdoA)1 (S)4. Heparan sulfate + H2O <=> Heparan sulfate + G13034 (R07811, EC 3.2.1.166). Catalysed by heparanase: 137807598, 137807728, 137809620, 137820016, GUS3 (137821693).
- (GlcA)2 (GlcNAc)2 (S)2 => (GlcA)2 (GlcNAc)1 (S)2. G13038 + H2O <=> G13039 + N-Acetyl-D-glucosamine (R07816, EC 3.2.1.50). Catalysed by alpha-N-acetylglucosaminidase: 137821162, CYL1 (137834765).

Compounds on the reference map, across all species
Dermatan sulfate; Keratan sulfate; Chondroitin 4-sulfate; Heparan sulfate; (GlcA)2 (GlcNAc)2; (GlcA)1 (GlcNAc)2; DWA-2; (Gal)1 (GlcNAc)1 (S)1; (Gal)2 (GlcNAc)2 (S)3; (Gal)2 (GlcNAc)2 (S)2; (GlcA)1 (GlcNAc)1; (GlcA)1 (GlcNAc)1 (S)1; (GlcA)1 (GlcNAc)1; Hyaluronic acid; (GalNAc)2 (GlcA)1 (S)2; (GlcA)2 (GlcN)1 (GlcNAc)1 (LIdoA)1 (S)4; (GlcA)2 (GlcN)1 (GlcNAc)1 (LIdoA)1 (S)3; (GlcA)2 (GlcN)1 (GlcNAc)1 (S)3; (GlcA)2 (GlcN)1 (GlcNAc)1 (S)2; (GlcA)2 (GlcNAc)2 (S)2; (GlcA)2 (GlcNAc)1 (S)2; (GlcA)2 (GlcNAc)1 (S)1; (GalNAc)2 (GlcA)1 (LIdoA)1 (S)3; (GalNAc)2 (GlcA)1 (LIdoA)1 (S)2; (GalNAc)2 (GlcA)1 (S)1; (Gal)1 (GlcNAc)2 (S)2; (Gal)1 (GlcNAc)2 (S)1
